# PK29723.1 targets

Organism: Cannabis sativa
Source: PlantRegMap
Method: promoter scan with the factor's binding motif, no further support

Genes with the motif in their promoter (332):
PK01869.1, PK24510.1_4, PK02282.2, PK12857.1_2, PK16436.1, PK09314.1, PK23016.1_2, PK19634.1_2, PK13085.1, PK12792.2, PK13448.1_3, PK02052.1_4, PK28486.1, PK20635.1, PK25179.1, PK05303.4_2, PK02136.1, PK26427.1_2, PK19473.1, PK28145.1, PK19514.1, PK13709.2, PK27880.1, PK01844.1_7, PK04312.1_2,
PK24510.1, PK03303.3, PK12666.2_2, PK04774.1, PK09711.1, PK25743.1, PK02052.8_2, PK16461.1_2, PK14341.1, PK29004.1_2, PK09855.3_2, PK20814.1_5, PK26696.1, PK14911.1_4, PK17538.1, PK03920.1, PK22073.1, PK01350.1, PK16138.1, PK01697.1, PK14380.1, PK18109.1_4, PK19005.1_2, PK17241.2, PK09046.1,
PK08057.1_2, PK16138.1_2, PK17369.1_56, PK12631.1, PK11636.1_2, PK09093.4, PK20484.1, PK05020.1, PK00007.1, PK20893.1, PK13133.1_2, PK01544.2, PK13448.1_2, PK11593.2, PK06865.1, PK12867.1_2, PK18212.2_2, PK28486.1_2, PK17185.1, PK10040.1_4, PK29587.1_2, PK10278.1, PK26883.1_2, PK24510.1_3, PK06758.3,
PK21808.1_3, PK20314.1, PK02037.1_2, PK01616.1_3, PK13197.1, PK18553.1_3, PK11353.1, PK15386.1_6, PK18015.1, PK27915.1, PK05871.1_2, PK11010.1, PK10897.1, PK11067.1, PK08321.1_2, PK02585.1_4, PK02762.3, PK23829.1, PK05272.1_3, PK15046.1_3, PK10007.1_3, PK01970.1_45, PK06494.1_4, PK14911.4_2, PK29567.1_4,
PK08523.2, PK27486.1, PK25901.1_2, PK09652.1_2, PK13448.1, PK21819.1, PK05272.1_2, PK20128.2, PK26982.1_2, PK15536.1, PK06301.1, PK12273.1, PK03729.1_2, PK13512.1, PK27607.1_2, PK26464.1, PK02282.3_2, PK11821.2, PK01012.3, PK12857.1, PK29878.1, PK12867.1, PK18484.5, PK21984.1, PK08034.1_2,
PK12485.1_2, PK06807.1_2, PK13709.2_2, PK28259.1_2, PK04312.1, PK17369.1_44, PK04275.1, PK18873.1_3, PK02454.3, PK02380.3, PK11323.1, PK16564.2_2, PK12857.1_3, PK14080.1, PK14790.2_2, PK05728.2, PK18538.1_2, PK20893.1_2, PK02456.1, PK20713.1, PK17360.1, PK17185.1_2, PK10171.7, PK00130.1_3, PK11821.1_2,
PK09711.1_2, PK29110.1, PK19231.1, PK05272.1, PK25030.2, PK26625.1, PK09590.1, PK06689.1, PK07129.2, PK13692.4_13, PK21065.1_2, PK17088.1, PK26373.1, PK22386.1_2, PK25779.1, PK19019.1, PK04197.1_2, PK22488.1, PK04857.1, PK16351.1_2, PK02762.1_2, PK28448.1, PK21819.1_2, PK19005.1, PK12543.1,
PK05464.1, PK29587.1, PK14911.4_3, PK01869.1_2, PK26021.1, PK09855.3_3, PK24977.1_6, PK01775.1_4, PK15757.1_3, PK02282.1, PK24759.1, PK06987.1, PK14609.1_2, PK12273.1_2, PK16527.1, PK18212.2, PK04941.1_3, PK19634.1, PK15386.1_8, PK21474.2, PK11821.1_4, PK25163.1, PK14917.1_2, PK01616.3_2, PK20113.1,
PK20893.1_3, PK26757.1, PK05871.2, PK04275.3, PK06865.2, PK26757.1_2, PK02052.3_3, PK16299.1_49, PK09174.1, PK29833.1_3, PK28086.1, PK14253.2, PK15386.1_4, PK25283.1, PK02037.5, PK09072.1_2, PK03301.1, PK08523.1, PK25030.1, PK00374.3_2, PK14911.1_3, PK00531.1, PK12702.1_2, PK00656.1, PK09072.1,
PK21826.1, PK21014.1_2, PK05988.1, PK13573.3_2, PK15386.1_3, PK17302.1, PK00301.1, PK15207.1_3, PK24854.1, PK26696.1_2, PK06158.1, PK29420.1, PK11323.2, PK01180.1, PK27930.1_2, PK04273.2, PK02535.3, PK25901.1, PK09653.1, PK20359.1, PK14256.1, PK14412.1, PK05272.1_14, PK06129.1_2, PK10007.3,
PK29004.1, PK11717.1, PK02585.2_4, PK12273.2_2, PK04941.1_4, PK13133.1, PK09855.3, PK24590.1, PK19300.2, PK01727.1, PK29833.1_2, PK12666.2, PK15386.1, PK23016.1, PK15582.2_2, PK17636.1, PK01616.1_2, PK05303.6, PK04275.3_2, PK04941.1_2, PK20128.2_2, PK10410.1_4, PK01023.14_35, PK06717.1, PK15239.1,
PK04275.1_2, PK00007.1_2, PK08518.1, PK16461.1, PK01970.3_12, PK07074.1_3, PK01448.1_3, PK15582.2, PK16299.1_122, PK24938.1, PK05272.1_20, PK13102.3, PK10556.3, PK15390.1_5, PK14790.2, PK01616.3_3, PK26427.1, PK19710.1, PK01065.1_3, PK00656.3, PK23964.1_3, PK07363.1_2, PK22918.1, PK26083.1, PK02532.1,
PK02282.2_2, PK03040.1, PK07226.1, PK26052.1, PK26647.1, PK17369.9_15, PK02282.1_3, PK14256.1_2, PK19254.1, PK05464.1_2, PK19471.1, PK09748.1, PK20635.1_2, PK18484.3, PK23754.1, PK13197.1_2, PK21808.1, PK14203.1_2, PK17850.1, PK26501.1_2, PK24756.1, PK05105.1, PK09314.1_2, PK06004.1, PK14380.1_3,
PK07069.1_2, PK16351.1, PK29420.1_2, PK04812.1_2, PK14984.1, PK29050.1, PK19300.2_2
